Type V secretion system in Synechocystis PCC 6803

Genome GCF_000009725.1 (Cyanobacteriota); 3 of 4 orthologous groups present.

- FhaC, Two-partner (type Vb) secretion system  protein, HlyB/FhaC/ShlB/HecB family (COG2831): SGL_RS17875 (WP_020861901.1, 650 aa)
- TamB, Autotransporter translocation and assembly protein TamB (COG2911): SGL_RS07125 (WP_010872221.1, 1978 aa), SGL_RS08890 (WP_010872560.1, 1749 aa)
- Hia, Type Vc autotransporter adhesin, Ata/Hia family (COG5295): SGL_RS19945 (WP_010873315.1, 3029 aa)
Not found in this genome: EstA (COG5571)
